Organism: Camellia sinensis
Source: TeaCyc enzyme list, placed on PMN pathways by enzyme name (computationally predicted pathway/genome database)

Reaction steps:
1. L-homoserine + ATP => H+ + O-phospho-L-homoserine + ADP (EC 2.7.1.39)
   enzyme: homoserine kinase, encoded by CSS0007201, CSS0030147
2. L-cysteine + O-phospho-L-homoserine => L-cystathionine + phosphate (EC 2.5.1.48)
   no enzyme is linked to this step in the database
3. L-cystathionine => 2-aminoprop-2-enoate + L-homocysteine (EC 4.4.1.8)
   no enzyme is linked to this step in the database
4. 2-aminoprop-2-enoate => 2-iminopropanoate (spontaneous)
5. 2-iminopropanoate + H2O => pyruvate + ammonium (EC 3.5.99.10; spontaneous)
   enzyme: 2-iminopropanoate deaminase, encoded by CSS0021043, CSS0032620
6. 5-methyltetrahydropteroyl tri-L-glutamate + L-homocysteine => tetrahydropteroyl tri-L-glutamate + L-methionine (EC 2.1.1.14)
   enzyme: cobalamin-independent homocysteine transmethylase, encoded by CSS0008913, CSS0010071, CSS0029437, CSS0030495, CSS0011872, CSS0011976, CSS0032049, CSS0049249
   follows step 3

Genes (12): CSS0007201, CSS0030147, CSS0021043, CSS0032620, CSS0008913, CSS0010071, CSS0029437, CSS0030495, CSS0011872, CSS0011976, CSS0032049, CSS0049249

The pathway described above is: L-methionine biosynthesis II (plants)

Identifier: PWY-702
Synonyms: L-methionine biosynthesis via O-phospho-homoserine
Pathway class: L-methionine De Novo Biosynthesis
Part of: superpathway of L-lysine, L-threonine and L-methionine biosynthesis II
Evidence in the reference record: computational

Summary (from the reference record of this pathway):
Methionine biosynthesis in plants differs from that in microorganisms. O-phospho-homoserine, instead of O-succinyl-homoserine, is the intermediate converting homoserine to cystathionine. Plants can utilize 5-methyltetrahydropteroyltriglutamate, S-methylmethionine, and S-adenosylmethionine as methyl donors in converting homocysteine to methionine.
